Galactose metabolism in Neptunomonas japonica JAMM 1380

Class: Carbohydrate metabolism. Proteins placed by automatic annotation (unreviewed entries).

Member: UDP-glucose 4-epimerase (EC 5.1.3.2). Genes: galE (NEJAP_0920, A0A7R6SVN1)
  UDP-alpha-D-glucose = UDP-alpha-D-galactose [RHEA:22168]
